Siroheme biosynthesis in Xanthomonas oryzae pv. oryzae PXO99A

Class: Porphyrin-containing compound metabolism. Proteins placed by automatic annotation (unreviewed entries).

Sub-pathway: sirohydrochlorin from precorrin-2
Step 1 of 1: precorrin-2 dehydrogenase (EC 1.3.1.76). Genes: PXO_01486 (A0A0K0GM34), PXO_02124 (A0A0K0GMK1)
  precorrin-2 + NAD(+) = sirohydrochlorin + NADH + 2 H(+) [RHEA:15613]
